Pathway: Selenocompound metabolism - Anopheles albimanus
KEGG pathway aali00450
Organism: Anopheles albimanus (Eukaryotes > Animals > Insects > Diptera)
Derived from the reference map by orthology, which does not show that the pathway is active here.
Class: Metabolism > Metabolism of other amino acids

Reactions:
- Hydrogen selenide => Selenophosphoric acid. ATP + Hydrogen selenide + H2O <=> AMP + Selenophosphoric acid + Orthophosphate (R03595, EC 2.7.9.3). Catalysed by selenide, water dikinase: Sps2 (118465331), Sps1 (118460501).
- O-Phosphoseryl-tRNA(Sec) + Selenophosphoric acid => L-Selenocysteinyl-tRNA(Sec). O-Phosphoseryl-tRNA(Sec) + Selenophosphoric acid + H2O <=> L-Selenocysteinyl-tRNA(Sec) + 2 Orthophosphate (R08224, EC 2.9.1.2). Catalysed by O-phospho-L-seryl-tRNASec:L-selenocysteinyl-tRNA synthase: 118459973.
- Selenate => Adenylyl selenate. ATP + Selenate <=> Diphosphate + Adenylyl selenate (R04929, EC 2.7.7.4). Catalysed by 3'-phosphoadenosine 5'-phosphosulfate synthase: Papss (118458910).
- Se-Methyl-L-selenocysteine => Methaneselenol. Se-Methyl-L-selenocysteine + H2O <=> Pyruvate + Ammonia + Methaneselenol (R09366, EC 4.4.1.1, 4.4.1.13). Catalysed by kynurenine---oxoglutarate transaminase / cysteine-S-conjugate beta-lyase / glutamine---phenylpyruvate transaminase: Kyat (118466585); cystathionine gamma-lyase: Cth (118464464).
- Se-Methyl-L-selenocysteine => Methylselenopyruvate. Se-Methyl-L-selenocysteine + 4-Methylthio-2-oxobutanoic acid <=> Methylselenopyruvate + L-Methionine (R09373, EC 2.6.1.-). Catalysed by kynurenine---oxoglutarate transaminase / cysteine-S-conjugate beta-lyase / glutamine---phenylpyruvate transaminase: Kyat.
- L-Selenocystathionine => Selenohomocysteine. L-Selenocystathionine + H2O <=> Selenohomocysteine + Ammonia + Pyruvate (R04941, EC 4.4.1.13). Catalysed by kynurenine---oxoglutarate transaminase / cysteine-S-conjugate beta-lyase / glutamine---phenylpyruvate transaminase: Kyat.
- L-Selenomethionine => Methaneselenol. L-Selenomethionine + H2O <=> Methaneselenol + Ammonia + 2-Oxobutanoate (R04770, EC 4.4.1.1). Catalysed by cystathionine gamma-lyase: Cth.
- L-Selenomethionine => Selenomethionyl-tRNA(Met). ATP + L-Selenomethionine + tRNA(Met) <=> AMP + Diphosphate + Selenomethionyl-tRNA(Met) (R04773, EC 6.1.1.10). Catalysed by methionyl-tRNA synthetase: MetRS (118456888), MetRS-m (118457952).
- Selenite => Hydrogen selenide. Hydrogen selenide + 3 NADP+ + 3 H2O <=> Selenite + 3 NADPH + 5 H+ (R03596, EC 1.8.1.9). Catalysed by thioredoxin reductase (NADPH): 118466381, 118459642.
- L-Seryl-tRNA(Sec) => O-Phosphoseryl-tRNA(Sec). L-Seryl-tRNA(Sec) + ATP <=> O-Phosphoseryl-tRNA(Sec) + ADP (R08223, EC 2.7.1.164). Catalysed by O-phosphoseryl-tRNA(Sec) kinase: Pstk (118463257).
- Methylselenic acid => Methaneselenol. 2 NADPH + 2 H+ + Methylselenic acid <=> 2 NADP+ + 2 H2O + Methaneselenol (R09372, EC 1.8.1.9). Catalysed by thioredoxin reductase (NADPH): 118466381, 118459642.
